Organism: Secale cereale
Source: MapMan bin assignment (PLAZA 5.0)

Genes assigned to this bin (5):
GWHGASIY007118 GWHGASIY012571 GWHGASIY014581 GWHGASIY024352 GWHGASIY024358

MapMan bin: Protein biosynthesis > aminoacyl-tRNA synthetase activities > leucine-tRNA ligase
Identifier: 17.2.12
Parent bin: Protein biosynthesis > aminoacyl-tRNA synthetase activities
